# C5-Branched dibasic acid metabolism - Bacillus cereus biovar anthracis CI
KEGG pathway bal00660
Organism: Bacillus cereus biovar anthracis CI (Prokaryotes > Bacteria > Bacilli > Bacillus)
Projected from a reference pathway through KEGG orthologs, so not all of it need apply to this organism.
Class: Metabolism > Carbohydrate metabolism

## Isoleucine biosynthesis, pyruvate => 2-oxobutanoate (module M00535, partly present)
Step 1: Pyruvate => (R)-2-Methylmalate. Reaction R07399. No gene is listed for this step.
Step 2: (R)-2-Methylmalate <=> 2-Methylmaleate. (R)-2-Methylmalate <=> 2-Methylmaleate + H2O (R03896, EC 4.2.1.35). Catalysed by 3-isopropylmalate/(R)-2-methylmalate dehydratase large subunit: leuC (BACI_c14410); 3-isopropylmalate/(R)-2-methylmalate dehydratase small subunit: leuD (BACI_c14420).
Step 3: 2-Methylmaleate <=> D-erythro-3-Methylmalate. 2-Methylmaleate + H2O <=> D-erythro-3-Methylmalate (R03898, EC 4.2.1.35). Catalysed by 3-isopropylmalate/(R)-2-methylmalate dehydratase large subunit: leuC; 3-isopropylmalate/(R)-2-methylmalate dehydratase small subunit: leuD.
Step 4: D-erythro-3-Methylmalate <=> 2-Oxobutanoate. 2-Oxobutanoate + CO2 + NADH + H+ <=> D-erythro-3-Methylmalate + NAD+ (R00994, EC 1.1.1.85). Catalysed by 3-isopropylmalate dehydrogenase: leuB (BACI_c14400).

## Further reactions
  Pyruvate => (S)-2-Acetolactate. (S)-2-Acetolactate + CO2 <=> 2 Pyruvate (R00226, EC 2.2.1.6). Catalysed by acetolactate synthase I/II/III large subunit: alsS1 (BACI_c09110), alsS2 (BACI_c14360), ilvB'' (BACI_c18370); acetolactate synthase I/III small subunit: ilvH (BACI_c14370).
  (S)-2-Acetolactate => (R)-Acetoin. (S)-2-Acetolactate <=> (R)-Acetoin + CO2 (R02948, EC 4.1.1.5). Catalysed by acetolactate decarboxylase: alsD (BACI_c09120).
  Itaconate <=> Itaconyl-CoA. ATP + Itaconate + CoA <=> ADP + Orthophosphate + Itaconyl-CoA (R02404, EC 6.2.1.5). Catalysed by succinyl-CoA synthetase alpha subunit: sucD (BACI_c37860); succinyl-CoA synthetase beta subunit: sucC (BACI_c37870).

## Compounds on the reference map, across all species
Pyruvate; Acetyl-CoA; L-Glutamate; 2-Oxoglutarate; Acetate; Glyoxylate; Propanoyl-CoA; 2-Oxobutanoate; cis-Aconitate; Itaconate; Itaconyl-CoA; 4-Methylene-L-glutamate; (R)-Acetoin; (3S)-Citramalyl-CoA; 4-Methylene-L-glutamine; Mesaconate; 2-Methylmaleate; trans-Aconitate; (R)-2-Methylmalate; (S)-2-Methylmalate; 2-Hydroxyglutarate; Propanoyl phosphate; L-threo-3-Methylaspartate; (S)-2-Acetolactate; L-erythro-3-Methylmalyl-CoA; 2-Methylfumaryl-CoA; L-threo-3-Methylmalate; Methyloxaloacetate; D-threo-3-Methylmalate; D-erythro-3-Methylmalate; Parapyruvate; 4-Hydroxy-4-methylglutamate; 4-Methylene-2-oxoglutarate; 4-Methyl-L-glutamate; 2-Hydroxyparaconate

## Related pathways
  Glycolysis / Gluconeogenesis; Citrate cycle (TCA cycle); Alanine, aspartate and glutamate metabolism; Valine, leucine and isoleucine biosynthesis; Pyruvate metabolism; Propanoate metabolism; Nicotinate and nicotinamide metabolism
